EMBL GEMs Nitrospira moscoviensis NSP M 1: Aromatic Compounds Degradation, B Ketoadipate pathway
Organism: Nitrospira moscoviensis NSP M 1
5 reactions and 2 genes.
The model file names no subsystems; reactions are grouped by the subsystem or pathway that their identifiers have in BiGG, VMH, KEGG or MetaCyc, so a group may be only a fragment of its pathway.

reaction | equation | compartment | EC | gene rule | PMID
CATDOX: Catechol 1,2-dioxygenase; | O2 + Catechol → 2 H+ + Cis,cis-Muconate | cytosol | 1.13.11.1 | - | -
MUCCYCI: Muconate cycloisomerase | H+ + Cis,cis-Muconate ⇌ Mucolactone | cytosol | 5.5.1.1 | WP_053378774.1 | -
MUCLI: Mucolactone isomerase | Mucolactone ⇌ 5-Oxo-4,5-dihydrofuran-2-acetate | cytosol | 5.3.3.4 | - | -
OXOAEL: 3-oxoadipate enol-lactone hydrolase | H2O + 5-Oxo-4,5-dihydrofuran-2-acetate → H+ + 3-Oxoadipate | cytosol | 3.1.1.24 | WP_053381302.1 | -
3OADPCOAT: 3-oxoadipate CoA-transferase | Succinyl-CoA + 3-Oxoadipate → 3-Oxoadipyl-CoA + Succinate | cytosol | 2.8.3.6 | - | -

Genes: WP_053378774.1, WP_053381302.1